AGORA2 Sutterella wadsworthensis ERR1203961: Reactions with no subsystem
Organism: Sutterella wadsworthensis ERR1203961
18 reactions and 6 genes.

1. ATP synthase (four protons for one ATP), periplasmatic (ATPS4pp)
   ADP [cytosol] + 4 H+ [periplasm] + phosphate [cytosol] => ATP [cytosol] + H2O [cytosol] + 3 H+ [cytosol]

2. cytochrome oxidase bd (ubiquinol-8: 2 protons), periplasmatic (CYTBDpp)
   2 H+ [cytosol] + 0.5 O2 [cytosol] + Ubiquinol-8 [cytosol] => H2O [cytosol] + 2 H+ [periplasm] + Ubiquinone-8 [cytosol]

3. formate dehydrogenase (quinone-8: 2 protons), periplasmatic (FDH2pp)
   Formate [cytosol] + 3 H+ [cytosol] + Ubiquinone-8 [cytosol] => CO2 [cytosol] + 2 H+ [periplasm] + Ubiquinol-8 [cytosol]

4. frdo (FRDO), EC 1.18.1.2
   Reduced ferredoxin + NADP+ => Oxidized ferredoxin + H+ + NADPH  (cytosol)
   Genes: ERR1203961.contigs.RAST.CDS.1001

5. hydrogenase (ubiquinone-8: 2 protons), periplasmatic (HYD1pp)
   Hydrogen [cytosol] + 2 H+ [cytosol] + Ubiquinone-8 [cytosol] => 2 H+ [periplasm] + Ubiquinol-8 [cytosol]

6. Nitrate reductase (Ubiquinol-8), periplasmatic (NO3R1pp)
   2 H+ [cytosol] + Nitrate [cytosol] + Ubiquinol-8 [cytosol] => H2O [cytosol] + 2 H+ [periplasm] + Nitrite [cytosol] + Ubiquinone-8 [cytosol]

7. Cytochrome c nitrite reductase (NTRIR5), EC 1.7.2.2
   6 Ferricytochrome c + 2 H2O + Ammonium <=> 6 Ferrocytochrome C + 8 H+ + Nitrite  (cytosol)
   Genes: ERR1203961.contigs.RAST.CDS.570

8. cytochrome oxidase bd (menaquinol-8: 2 protons), periplasmatic (CYTBD2pp)
   2 H+ [cytosol] + Menaquinol 8 [cytosol] + 0.5 O2 [cytosol] => H2O [cytosol] + 2 H+ [periplasm] + Menaquinone 8 [cytosol]

9. Hydrogenase (menaquinone8: 2 protons), periplasmatic (HYD2pp)
   Hydrogen [cytosol] + 2 H+ [cytosol] + Menaquinone 8 [cytosol] => 2 H+ [periplasm] + Menaquinol 8 [cytosol]

10. Dimethyl sulfoxide reductase (Menaquinol 8) (DMSOR1), EC 1.8.5.3
   Dimethyl sulfoxide + Menaquinol 8 => Dimethyl sulfide + H2O + Menaquinone 8  (cytosol)
   Genes: unknown genes and (ERR1203961.contigs.RAST.CDS.1252 or ERR1203961.contigs.RAST.CDS.1932)

11. bio1
   0.0030965 10-Formyltetrahydrofolate + 0.0030965 2-Demethylmenaquinone 8 + 0.0030965 5-Methyltetrahydrofolate + 0.0030965 acyl carrier protein + 0.025011 Peptidoglycan polymer (n subunits) + 0.0030965 Adenosylcobalamin + 0.42793 L-alanine + 0.0030965 S-Adenosyl-L-methionine + 0.2467 L-arginine + 0.20083 L-asparagine + 0.20083 L-aspartate + 40.1102 ATP + 0.0030965 calcium(2+) + 0.0030965 Chloride + 0.010648 cardiolipin (tetraoctadecanoyl, n-C18:0) + 0.010648 cardiolipin (14-methyl-hexadecanoyl, anteiso-C17) + 0.010648 cardiolipin (15-methyl-hexadecanoyl, iso-C17) + 0.0030965 CoA + 0.0030965 Co2+ + 0.025011 core oligosaccharide lipid A + 0.084104 CTP + 0.0030965 Cu2+ + 0.076147 L-cysteine + 0.014345 dATP + 0.017694 dCTP + 0.017694 dGTP + DNA replication + 0.02504 dTDP-L-rhamnose + 0.014345 dTTP + 0.0030965 FAD + 0.0030965 Fe2+ + 0.0030965 Fe3+ + 0.21909 L-glutamine + 0.21909 L-glutamate + 0.50987 Glycine + 0.0030965 Reduced glutathione + 0.13541 GTP + 35.5403 H2O + 0.079264 L-histidine + 0.2418 L-isoleucine + 0.0030965 potassium + 0.02504 KDO(2)-lipid IV(A) with laurate + 0.37539 L-leucine + 0.28544 L-lysine + 0.1278 L-methionine + 0.0030965 magnesium + 0.0030965 Mn2+ + 0.0030965 Menaquinone 8 + 0.0030965 NAD+ + 0.0030965 NADP+ + 0.010648 phosphatidylethanolamine (dioctadecanoyl, n-C18:0) + 0.010648 Phosphatidylethanolamine (14-methyl-hexadecanoyl, anteiso-C17) + 0.010648 Phosphatidylethanolamine (15-methyl-hexadecanoyl, iso-C17) + 0.010648 Phosphatidylglycerol (dioctadecanoyl, n-C18:0) + 0.010648 Phosphatidylglycerol (14-methyl-hexadecanoyl, anteiso-C17) + 0.010648 Phosphatidylglycerol (15-methyl-hexadecanoyl, iso-C17) + 0.15452 L-phenylalanine + 0.0030965 Protoheme + 0.18435 L-proline + Protein biosynthesis + 0.0030965 Putrescine + 0.0030965 Pyridoxal 5-phosphate + 0.0030965 Ubiquinone-8 + 0.0030965 Riboflavin + RNA transcription + 0.17946 L-serine + 0.0030965 Siroheme + 0.0030965 sulfate + 0.0030965 Spermidine + 0.0030965 5,6,7,8-Tetrahydrofolate + 0.0030965 Thiamine diphosphate + 0.21107 L-threonine + 0.047202 L-tryptophan + 0.12068 L-tyrosine + 0.025011 Undecaprenyl diphosphate + 0.090832 UTP + 0.35223 L-valine + 0.0030965 Zinc => 0.025011 Peptidoglycan polymer (n-1 subunits) + 40 ADP + 0.0030965 apoprotein + Produced biomass + 0.0030965 Cobinamide + 0.0030965 5,6-Dimethylbenzimidazole + 40 H+ + 39.9969 phosphate + 0.4846 Diphosphate  (cytosol)

12. Nitrate reductase (Menaquinol-8), periplasmatic (NO3R2pp)
   2 H+ [cytosol] + Menaquinol 8 [cytosol] + Nitrate [cytosol] => H2O [cytosol] + 2 H+ [periplasm] + Menaquinone 8 [cytosol] + Nitrite [cytosol]

13. Trimethylamine N-oxide reductase (menaquinol 8) (TMAOR1), EC 1.6.6.9
   H+ + Menaquinol 8 + Trimethylamine N-oxide => H2O + Menaquinone 8 + trimethylamine  (cytosol)
   Genes: (ERR1203961.contigs.RAST.CDS.1932 or ERR1203961.contigs.RAST.CDS.1252) and unknown genes

14. Trimethylamine N-oxide reductase menaquinol 8 (extracellular) irreversible, periplasmatic (TMAOR1epp)
   H+ [periplasm] + Menaquinol 8 [cytosol] + Trimethylamine N-oxide [periplasm] => H2O [periplasm] + Menaquinone 8 [cytosol] + trimethylamine [periplasm]

15. Trimethylamine N-oxide reductase demethylmenaquinol 8 (extracellular), periplasmatic (TMAOR2epp)
   2-Demethylmenaquinol 8 [cytosol] + H+ [periplasm] + Trimethylamine N-oxide [periplasm] <=> 2-Demethylmenaquinone 8 [cytosol] + H2O [periplasm] + trimethylamine [periplasm]

16. Hydrogenase (Demethylmenaquinone-8: 2 protons) (HYD3), EC 1.12.99.6
   2-Demethylmenaquinone 8 + Hydrogen => 2-Demethylmenaquinol 8  (cytosol)
   Genes: ERR1203961.contigs.RAST.CDS.929 and ERR1203961.contigs.RAST.CDS.928

17. Dimethyl sulfoxide reductase (Demethylmenaquinol 8) (DMSOR2), EC 1.8.5.3
   2-Demethylmenaquinol 8 + Dimethyl sulfoxide => 2-Demethylmenaquinone 8 + Dimethyl sulfide + H2O  (cytosol)
   Genes: (ERR1203961.contigs.RAST.CDS.1932 or ERR1203961.contigs.RAST.CDS.1252) and unknown genes

18. Trimethylamine N-oxide reductase (demethylmenaquinol 8) (TMAOR2), EC 1.6.6.9
   2-Demethylmenaquinol 8 + H+ + Trimethylamine N-oxide => 2-Demethylmenaquinone 8 + H2O + trimethylamine  (cytosol)
   Genes: (ERR1203961.contigs.RAST.CDS.1252 or ERR1203961.contigs.RAST.CDS.1932) and unknown genes